One subsystem of AGORA2 Bacteroides xylanisolvens ERR2230097, a genome-scale metabolic model of Bacteroides xylanisolvens ERR2230097, version 2.01: 4 reactions and 8 genes.

reaction | equation | compartment | EC | gene rule | PMID
Oxaloacetate Decarboxylase | H+ + Oxaloacetate -> CO2 + Pyruvate | cytosol | 1.1.1.38, 1.1.1.40, 4.1.1.-, 4.1.1.3 | ERR2230097.contigs.RAST.CDS.2378 or (ERR2230097.contigs.RAST.CDS.2379 or ERR2230097.contigs.RAST.CDS.5134) or (ERR2230097.contigs.RAST.CDS.937 or ERR2230097.contigs.RAST.CDS.2380) | -
ATP:(R)-Glycerate 3-Phosphotransferase Ec:2.7.1.31 | ATP + D-glycerate -> 3-Phospho-D-glycerate + ADP + H+ | cytosol | 2.7.1.31 | ERR2230097.contigs.RAST.CDS.3370 or ERR2230097.contigs.RAST.CDS.2184 | -
Isocitrate:NADP+ Oxidoreductase (Decarboxylating) Ec:1.1.1.42 | Isocitrate + NADP+ <-> oxalatosuccinate(3-) + H+ + NADPH | cytosol | 1.1.1.42 | ERR2230097.contigs.RAST.CDS.1864 | -
Oxalosuccinate:NADP+ Oxidoreductase (Decarboxylating) Ec:1.1.1.42 | oxalatosuccinate(3-) + H+ -> 2-Oxoglutarate + CO2 | cytosol | 1.1.1.42 | ERR2230097.contigs.RAST.CDS.1864 | -

Subsystem: Unassigned